Organism: Chitinibacter bivalviorum. Proteins placed by automatic annotation (unreviewed entries).

Sub-pathway: adenosylcobalamin from cob(II)yrinate a,c-diamide
Step 2 of 7: corrinoid adenosyltransferase (EC 2.5.1.17). Genes: cobO (HQ393_03785, A0A7H9BG86)
  2 cob(II)alamin + reduced [electron-transfer flavoprotein] + 2 ATP = 2 adenosylcob(III)alamin + 2 triphosphate + oxidized [electron-transfer flavoprotein] + 3 H(+) [RHEA:28671]
  2 cob(II)yrinate a,c diamide + reduced [electron-transfer flavoprotein] + 2 ATP = 2 adenosylcob(III)yrinate a,c-diamide + 2 triphosphate + oxidized [electron-transfer flavoprotein] + 3 H(+) [RHEA:11528]
Step 5 of 7: adenosylcobinamide-phosphate guanylyltransferase (EC 2.7.7.62); adenosylcobinamide kinase (EC 2.7.1.156). Genes: HQ393_09580 (A0A7H9BJQ2)
  adenosylcob(III)inamide phosphate + GTP + H(+) = adenosylcob(III)inamide-GDP + diphosphate [RHEA:22712]
  adenosylcob(III)inamide + ATP = adenosylcob(III)inamide phosphate + ADP + H(+) [RHEA:15769]
  adenosylcob(III)inamide + GTP = adenosylcob(III)inamide phosphate + GDP + H(+) [RHEA:15765]
Step 7 of 7: adenosylcobinamide-GDP ribazoletransferase (EC 2.7.8.26). Genes: cobS (HQ393_11925, A0A7H9BJN0)
  alpha-ribazole + adenosylcob(III)inamide-GDP = adenosylcob(III)alamin + GMP + H(+) [RHEA:16049]
  alpha-ribazole 5'-phosphate + adenosylcob(III)inamide-GDP = adenosylcob(III)alamin 5'-phosphate + GMP + H(+) [RHEA:23560]

Sub-pathway: precorrin-2 from uroporphyrinogen III
Step 1 of 1: uroporphyrinogen-III C-methyltransferase (EC 2.1.1.107); precorrin-2 dehydrogenase (EC 1.3.1.76); sirohydrochlorin ferrochelatase (EC 4.99.1.4). Genes: cobA (HQ393_09485, A0A7H9BJA7)
  uroporphyrinogen III + 2 S-adenosyl-L-methionine = precorrin-2 + 2 S-adenosyl-L-homocysteine + H(+) [RHEA:32459]
  precorrin-2 + NAD(+) = sirohydrochlorin + NADH + 2 H(+) [RHEA:15613]
  siroheme + 2 H(+) = sirohydrochlorin + Fe(2+) [RHEA:24360]

Not placed at a step:
Member: threonine-phosphate decarboxylase (EC 4.1.1.81). Genes: HQ393_03775 (A0A7H9BFG0)
  O-phospho-L-threonine + H(+) = (R)-1-aminopropan-2-yl phosphate + CO2 [RHEA:11492]
Other members. Genes: cobQ (HQ393_02195, A0A7H9BFG1), cobD (HQ393_03770, A0A7H9BFN5), cobD (HQ393_07975, A0A7H9BJK1)

Pathway: adenosylcobalamin biosynthesis (cofactor biosynthesis) in Chitinibacter bivalviorum.
